EMBL GEMs Spirochaeta cellobiosiphila DSM 17781: Lipopolysaccharide Biosynthesis / Recycling
Organism: Spirochaeta cellobiosiphila DSM 17781
4 reactions.
The model file names no subsystems; reactions are grouped by the subsystem or pathway that their identifiers have in BiGG, VMH, KEGG or MetaCyc, so a group may be only a fragment of its pathway.

1. Galactosyltransferase LPS O antigen biosynthesis (OGLT)
   Undecaprenyl phosphate + UDPgalactose -> UMP + Undecaprenyl-diphosphate-galactose  (cytosol)

2. Rhamnosyl transferase LPS O antigen biosynthesis (ORLT)
   DTDP-L-rhamnose + Undecaprenyl-diphosphate-galactose -> DTDP + H+ + Undecaprenyl-diphosphate-galactose-rhamnose  (cytosol)

3. Mannosyl transferase LPS O antigen biosynthesis (OMLT)
   GDP-D-mannose + Undecaprenyl-diphosphate-galactose-rhamnose -> GDP + H+ + Undecaprenyl-diphosphate-galactose-rhamnose-mannose  (cytosol)

4. Abequosyl transferase LPS O antigen biosynthesis (OALT)
   Undecaprenyl-diphosphate-galactose-rhamnose-mannose + CDP-abequose -> CDP + H+ + Undecaprenyl diphosphate galactose-rhamnose-mannose-abequose  (cytosol)